Pathway: Lysine biosynthesis - Chitinibacter mangrovi
KEGG pathway cmav00300
Organism: Chitinibacter mangrovi (Prokaryotes > Bacteria > Betaproteobacteria > Chitinibacter)
Genes are placed on KEGG's reference pathway by orthology. The organism may not use every step.
Only part of this genome's gene assignments is listed here.
Class: Metabolism > Amino acid metabolism

Lysine biosynthesis, succinyl-DAP pathway, aspartate => lysine (module M00016, partly present)
(1) L-Aspartate => 4-Phospho-L-aspartate. Reaction R00480.
(2) 4-Phospho-L-aspartate => L-Aspartate 4-semialdehyde. L-Aspartate 4-semialdehyde + Orthophosphate + NADP+ <=> 4-Phospho-L-aspartate + NADPH + H+ (R02291, EC 1.2.1.11). Catalysed by aspartate-semialdehyde dehydrogenase: ABHF33_15965.
(3) L-Aspartate 4-semialdehyde => (2S,4S)-4-Hydroxy-2,3,4,5-tetrahydrodipicolinate. L-Aspartate 4-semialdehyde + Pyruvate <=> (2S,4S)-4-Hydroxy-2,3,4,5-tetrahydrodipicolinate + H2O (R10147, EC 4.3.3.7). Catalysed by 4-hydroxy-tetrahydrodipicolinate synthase: dapA (ABHF33_03005), dapA (ABHF33_15040).
(4) (2S,4S)-4-Hydroxy-2,3,4,5-tetrahydrodipicolinate => 2,3,4,5-Tetrahydrodipicolinate. Reaction R04198 or R04199.
(5) 2,3,4,5-Tetrahydrodipicolinate => N-Succinyl-2-L-amino-6-oxoheptanedioate. Succinyl-CoA + 2,3,4,5-Tetrahydrodipicolinate + H2O <=> CoA + N-Succinyl-2-L-amino-6-oxoheptanedioate (R04365, EC 2.3.1.117). Catalysed by 2,3,4,5-tetrahydropyridine-2,6-dicarboxylate N-succinyltransferase: dapD (ABHF33_16625).
(6) N-Succinyl-2-L-amino-6-oxoheptanedioate <=> N-Succinyl-LL-2,6-diaminoheptanedioate. Reaction R04475.
(7) N-Succinyl-LL-2,6-diaminoheptanedioate => LL-2,6-Diaminoheptanedioate. Reaction R02734.
(8) LL-2,6-Diaminoheptanedioate <=> meso-2,6-Diaminoheptanedioate (R02735, EC 5.1.1.7). Catalysed by diaminopimelate epimerase: dapF (ABHF33_01350).
(9) meso-2,6-Diaminoheptanedioate => L-Lysine. meso-2,6-Diaminoheptanedioate <=> L-Lysine + CO2 (R00451, EC 4.1.1.20). Catalysed by diaminopimelate decarboxylase: lysA (ABHF33_13865).

Further reactions
- meso-2,6-Diaminoheptanedioate => UDP-N-acetylmuramoyl-L-alanyl-gamma-D-glutamyl-meso-2,6-diaminopimelate. ATP + UDP-N-acetylmuramoyl-L-alanyl-D-glutamate + meso-2,6-Diaminoheptanedioate <=> ADP + Orthophosphate + UDP-N-acetylmuramoyl-L-alanyl-gamma-D-glutamyl-meso-2,6-diaminopimelate (R02788, EC 6.3.2.13). Catalysed by UDP-N-acetylmuramoyl-L-alanyl-D-glutamate--2,6-diaminopimelate ligase: ABHF33_09960.
- UDP-N-acetylmuramoyl-L-alanyl-gamma-D-glutamyl-meso-2,6-diaminopimelate => UDP-N-acetylmuramoyl-L-alanyl-D-glutamyl-6-carboxy-L-lysyl-D-alanyl-D-alanine. ATP + UDP-N-acetylmuramoyl-L-alanyl-gamma-D-glutamyl-meso-2,6-diaminopimelate + D-Alanyl-D-alanine <=> ADP + Orthophosphate + UDP-N-acetylmuramoyl-L-alanyl-D-glutamyl-6-carboxy-L-lysyl-D-alanyl-D-alanine (R04617, EC 6.3.2.10). Catalysed by UDP-N-acetylmuramoyl-tripeptide--D-alanyl-D-alanine ligase: murF (ABHF33_09965).
